MapMan bin: Phytohormone action > signalling peptides > CRP (cysteine-rich-peptide) category > EPF/EPFL-peptide activity > ERF-peptide receptor (ER)
Species: Eucalyptus grandis
Database: MapMan bin assignment (PLAZA 5.0)
Identifier: 11.10.2.3.2
Parent bin: Phytohormone action > signalling peptides > CRP (cysteine-rich-peptide) category > EPF/EPFL-peptide activity

Genes assigned to this bin (2):
- LOC104424325 (LRR receptor-like serine/threonine-protein kinase ERL1)
- LOC104436354 (LRR receptor-like serine/threonine-protein kinase ERECTA)
